Organism: Marinobacterium mangrovicola. Proteins placed by automatic annotation (unreviewed entries).

Sub-pathway: D-glyceraldehyde 3-phosphate and glycerone phosphate from D-glucose
Step 2 of 4: glucose-6-phosphate isomerase (EC 5.3.1.9). Genes: pgi (CLV83_1969, A0A4R1GRG5)
  alpha-D-glucose 6-phosphate = beta-D-fructose 6-phosphate [RHEA:11816]
Step 3 of 4: 6-phosphofructokinase (EC 2.7.1.11). Genes: pfkA (CLV83_3983, A0A4R1GD76)
  beta-D-fructose 6-phosphate + ATP = beta-D-fructose 1,6-bisphosphate + ADP + H(+) [RHEA:16109]
Step 4 of 4: fructose-bisphosphate aldolase (EC 4.1.2.13). Genes: CLV83_0085 (A0A4R1H4C9)
  beta-D-fructose 1,6-bisphosphate = D-glyceraldehyde 3-phosphate + dihydroxyacetone phosphate [RHEA:14729]

Sub-pathway: D-glyceraldehyde 3-phosphate from glycerone phosphate
Step 1 of 1: triose-phosphate isomerase (EC 5.3.1.1). Genes: tpiA (CLV83_3415, A0A4R1GE74)
  D-glyceraldehyde 3-phosphate = dihydroxyacetone phosphate [RHEA:18585]

Sub-pathway: pyruvate from D-glyceraldehyde 3-phosphate
Step 2 of 5: phosphoglycerate kinase (EC 2.7.2.3). Genes: pgk (CLV83_0084, A0A4R1H803)
  (2R)-3-phosphoglycerate + ATP = (2R)-3-phospho-glyceroyl phosphate + ADP [RHEA:14801]
Step 3 of 5: phosphoglycerate mutase (2,3-diphosphoglycerate-dependent) (EC 5.4.2.11); phosphoglycerate mutase (2,3-diphosphoglycerate-independent) (EC 5.4.2.12). Genes: gpmI (CLV83_3143, A0A4R1GGV8)
  (2R)-2-phosphoglycerate = (2R)-3-phosphoglycerate [RHEA:15901]
Step 4 of 5: phosphopyruvate hydratase (EC 4.2.1.11). Genes: eno (CLV83_1801, A0A4R1GII6)
  (2R)-2-phosphoglycerate = phosphoenolpyruvate + H2O [RHEA:10164]
Step 5 of 5: pyruvate kinase (EC 2.7.1.40). Genes: CLV83_3040 (A0A4R1GGL4)
  pyruvate + ATP = phosphoenolpyruvate + ADP + H(+) [RHEA:18157]

Pathway: glycolysis (carbohydrate degradation) in Marinobacterium mangrovicola.
